Organism: Pan troglodytes

Receptors in cell-cell communication lists:
1. ADGRL1: listed by ConnectomeDB2025; inferred from the human pair; PMID 22405201
2. ADGRL3: listed by ConnectomeDB2025; inferred from the human pair; PMID 22405201
3. UNC5B: listed by ConnectomeDB2025; inferred from the human pair; PMID 21673655, 26633812
4. UNC5C: listed by ConnectomeDB2025; inferred from the human pair; PMID 26633812
5. UNC5D: listed by ConnectomeDB2025; inferred from the human pair; PMID 26633812

Ligand: FLRT1